UDP-alpha-D-glucuronate biosynthesis in Polaribacter vadi

Class: Nucleotide-sugar biosynthesis. Proteins placed by automatic annotation (unreviewed entries).

Sub-pathway: UDP-alpha-D-glucuronate from UDP-alpha-D-glucose
Step 1 of 1: UDP-glucose 6-dehydrogenase (EC 1.1.1.22). Genes: LPB3_05295 (A0A1B8TYS4)
  UDP-alpha-D-glucose + 2 NAD(+) + H2O = UDP-alpha-D-glucuronate + 2 NADH + 3 H(+) [RHEA:23596]
